D-alanine biosynthesis in Ligilactobacillus ruminis ATCC 27782

Class: Amino-acid biosynthesis. Proteins placed by automatic annotation (unreviewed entries).

Sub-pathway: D-alanine from L-alanine
Step 1 of 1: alanine racemase (EC 5.1.1.1). Genes: alr (LRC_03380, G2SRB2)
  L-alanine = D-alanine [RHEA:20249]
